Organism: Lacibacter luteus. Proteins placed by automatic annotation (unreviewed entries).

Sub-pathway: D-glycero-alpha-D-manno-heptose 7-phosphate and D-glycero-beta-D-manno-heptose 7-phosphate from sedoheptulose 7-phosphate
Step 1 of 1: D-sedoheptulose-7-phosphate isomerase (EC 5.3.1.28). Genes: gmhA (ESA94_00855, A0A4Q1CKU5)
  2 D-sedoheptulose 7-phosphate = D-glycero-alpha-D-manno-heptose 7-phosphate + D-glycero-beta-D-manno-heptose 7-phosphate [RHEA:27489]

Pathway: D-glycero-D-manno-heptose 7-phosphate biosynthesis (carbohydrate biosynthesis) in Lacibacter luteus.
